RNA processing > pre-mRNA splicing > U2-type-intron-specific major spliceosome > U4/U6 small nuclear ribonucleoprotein particle (snRNP) > protein factor (PRPF4)
Solanum tuberosum, MapMan bin assignment (PLAZA 5.0)

Identifier: 16.2.1.3.2
Parent bin: RNA processing > pre-mRNA splicing > U2-type-intron-specific major spliceosome > U4/U6 small nuclear ribonucleoprotein particle (snRNP)

Genes assigned to this bin (1):
- LOC102598086 (U4/U6 small nuclear ribonucleoprotein PRP4-like protein)
